Cellular respiration > oxidative phosphorylation > cytochrome c reductase complex > peptidase component MPP heterodimer > subunit alpha
Oryza sativa Japonica Group, MapMan bin assignment (MapMan store resource 541)

Identifier: 2.4.3.3.1
Parent bin: Cellular respiration > oxidative phosphorylation > cytochrome c reductase complex > peptidase component MPP heterodimer

Genes assigned to this bin (4):
LOC4324473, LOC4327198, LOC4327300, LOC4339368
